A KEGG organism pathway
Organism: Thermodesulfobacterium commune (Prokaryotes > Bacteria > Thermodesulfobacteriota > Thermodesulfobacterium)
The steps and any description are KEGG's general ones. This genome's genes are matched to them by orthology.

[Reactions]
- trans-3-Chloro-2-propene-1-ol => trans-3-Chloroallyl aldehyde. trans-3-Chloro-2-propene-1-ol + NAD+ <=> trans-3-Chloroallyl aldehyde + NADH + H+ (R05233, EC 1.1.1.1). Catalysed by alcohol dehydrogenase, propanol-preferring: HL41_09075.
- cis-3-Chloro-2-propene-1-ol => cis-3-Chloroallyl aldehyde. cis-3-Chloro-2-propene-1-ol + NAD+ <=> cis-3-Chloroallyl aldehyde + NADH + H+ (R05234, EC 1.1.1.1). Catalysed by alcohol dehydrogenase, propanol-preferring: HL41_09075.

The pathway described above: Chloroalkane and chloroalkene degradation - Thermodesulfobacterium commune
KEGG pathway tcm00625
Class: Metabolism > Xenobiotics biodegradation and metabolism
